# Pantothenate and CoA biosynthesis - Gallionella capsiferriformans
KEGG pathway gca00770
Organism: Gallionella capsiferriformans (Prokaryotes > Bacteria > Betaproteobacteria > Gallionella)
Genes are placed on KEGG's reference pathway by orthology. The organism may not use every step.
Class: Metabolism > Metabolism of cofactors and vitamins

Coenzyme A biosynthesis, pantothenate => CoA (module M00120, complete in this genome)
(1) Pantothenate => D-4'-Phosphopantothenate. ATP + Pantothenate <=> ADP + D-4'-Phosphopantothenate (R03018, EC 2.7.1.33). Catalysed by type III pantothenate kinase: Galf_0589.
(2) D-4'-Phosphopantothenate => (R)-4'-Phosphopantothenoyl-L-cysteine. CTP + D-4'-Phosphopantothenate + L-Cysteine <=> CMP + Diphosphate + (R)-4'-Phosphopantothenoyl-L-cysteine (R04231, EC 6.3.2.5). Catalysed by phosphopantothenoylcysteine decarboxylase / phosphopantothenate---cysteine ligase: Galf_2302.
(3) (R)-4'-Phosphopantothenoyl-L-cysteine => Pantetheine 4'-phosphate. (R)-4'-Phosphopantothenoyl-L-cysteine <=> Pantetheine 4'-phosphate + CO2 (R03269, EC 4.1.1.36). Catalysed by phosphopantothenoylcysteine decarboxylase / phosphopantothenate---cysteine ligase: Galf_2302.
(4) Pantetheine 4'-phosphate <=> Dephospho-CoA. ATP + Pantetheine 4'-phosphate <=> Diphosphate + Dephospho-CoA (R03035, EC 2.7.7.3). Catalysed by pantetheine-phosphate adenylyltransferase: Galf_0465.
(5) Dephospho-CoA => CoA. ATP + Dephospho-CoA <=> ADP + CoA (R00130, EC 2.7.1.24). Catalysed by dephospho-CoA kinase: Galf_0291.

Pantothenate biosynthesis, valine/L-aspartate => pantothenate (module M00119, partly present)
(1) L-Valine <=> 3-Methyl-2-oxobutanoic acid. L-Valine + 2-Oxoglutarate <=> 3-Methyl-2-oxobutanoic acid + L-Glutamate (R01214, EC 2.6.1.42). Catalysed by branched-chain amino acid aminotransferase: Galf_0516.
(2) 3-Methyl-2-oxobutanoic acid => 2-Dehydropantoate. 5,10-Methylenetetrahydrofolate + 3-Methyl-2-oxobutanoic acid + H2O <=> Tetrahydrofolate + 2-Dehydropantoate (R01226, EC 2.1.2.11). Catalysed by 3-methyl-2-oxobutanoate hydroxymethyltransferase: Galf_2149.
(3) 2-Dehydropantoate <=> (R)-Pantoate. Reaction R02472. No gene is listed for this step.
(4) New starting compound: L-Aspartate => beta-Alanine. L-Aspartate <=> beta-Alanine + CO2 (R00489, EC 4.1.1.11). Catalysed by aspartate 1-decarboxylase: Galf_2147.
(5) (R)-Pantoate + beta-Alanine => Pantothenate. ATP + (R)-Pantoate + beta-Alanine <=> AMP + Diphosphate + Pantothenate (R02473, EC 6.3.2.1). Catalysed by pantoate--beta-alanine ligase: Galf_2148.

Further reactions
- CoA + Apo-[acyl-carrier protein] => Acyl-carrier protein + Adenosine 3',5'-bisphosphate. CoA + Apo-[acyl-carrier protein] <=> Adenosine 3',5'-bisphosphate + Acyl-carrier protein (R01625, EC 2.7.8.7). Catalysed by holo-[acyl-carrier protein] synthase: Galf_1196.
- Pyruvate => (S)-2-Acetolactate. (S)-2-Acetolactate + CO2 <=> 2 Pyruvate (R00226, EC 2.2.1.6). Catalysed by acetolactate synthase I/II/III large subunit: Galf_2518, Galf_2847; acetolactate synthase I/III small subunit: Galf_2517.
- (S)-2-Acetolactate => (R)-2,3-Dihydroxy-3-methylbutanoate. (R)-2,3-Dihydroxy-3-methylbutanoate + NADP+ <=> (S)-2-Acetolactate + NADPH + H+ (R04439, EC 1.1.1.86). Catalysed by ketol-acid reductoisomerase: Galf_2516.
- (R)-2,3-Dihydroxy-3-methylbutanoate => 3-Methyl-2-oxobutanoic acid. (R)-2,3-Dihydroxy-3-methylbutanoate <=> 3-Methyl-2-oxobutanoic acid + H2O (R04441, EC 4.2.1.9). Catalysed by dihydroxy-acid dehydratase: Galf_0296.
- Pantetheine => Pantetheine 4'-phosphate. ATP + Pantetheine <=> ADP + Pantetheine 4'-phosphate (R02971, EC 2.7.1.33). Catalysed by type III pantothenate kinase: Galf_0589.
- N-((R)-Pantothenoyl)-L-cysteine => (R)-4'-Phosphopantothenoyl-L-cysteine. ATP + N-((R)-Pantothenoyl)-L-cysteine <=> ADP + (R)-4'-Phosphopantothenoyl-L-cysteine (R04391, EC 2.7.1.33). Catalysed by type III pantothenate kinase: Galf_0589.

Modules complete in this genome
- Valine/isoleucine biosynthesis, pyruvate => valine / 2-oxobutanoate => isoleucine (M00019)
- Coenzyme A biosynthesis, pantothenate => CoA (M00120)
